EMBL GEMs Actinomadura formosensis NBRC 14204: Transport, Inner Membrane
Organism: Actinomadura formosensis NBRC 14204
137 reactions and 74 genes.
The model file names no subsystems; reactions are grouped by the subsystem or pathway that their identifiers have in BiGG, VMH, KEGG or MetaCyc, so a group may be only a fragment of its pathway.

1. 1,2 diacylglycerol transport via flipping (periplasm to cytoplasm, n-C12:0)
   1,2-Diacyl-sn-glycerol (didodecanoyl, n-C12:0) [periplasm] => 1,2-Diacyl-sn-glycerol (didodecanoyl, n-C12:0) [cytosol]

2. 1,2 diacylglycerol transport via flipping (periplasm to cytoplasm, n-C14:0)
   1,2-Diacyl-sn-glycerol (ditetradecanoyl, n-C14:0) [periplasm] => 1,2-Diacyl-sn-glycerol (ditetradecanoyl, n-C14:0) [cytosol]

3. 1,2 diacylglycerol transport via flipping (periplasm to cytoplasm, n-C16:0)
   1,2-Diacyl-sn-glycerol (dihexadecanoyl, n-C16:0) [periplasm] => 1,2-Diacyl-sn-glycerol (dihexadecanoyl, n-C16:0) [cytosol]

4. 1,2 diacylglycerol transport via flipping (periplasm to cytoplasm, n-C18:1)
   1,2-Diacyl-sn-glycerol (dioctadec-11-enoyl, n-C18:1) [periplasm] => 1,2-Diacyl-sn-glycerol (dioctadec-11-enoyl, n-C18:1) [cytosol]

5. (S)-Propane-1,2-diol facilitated transport (periplasm)
   (S)-Propane-1,2-diol [periplasm] <=> (S)-Propane-1,2-diol [cytosol]
   Genes: WP_067807222.1

6. 2-Acyl-sn-glycero-3-phosphatidate (n-C14:1) transporter via facilitated diffusion (periplasm)
   2-tetradec-7-enoyl-sn-glycerol 3-phosphate [periplasm] => 2-tetradec-7-enoyl-sn-glycerol 3-phosphate [cytosol]

7. 2-Acyl-sn-glycero-3-phosphatidate (n-C18:0) transporter via facilitated diffusion (periplasm)
   2-octadecanoyl-sn-glycerol 3-phosphate [periplasm] => 2-octadecanoyl-sn-glycerol 3-phosphate [cytosol]

8. 2-Acyl-sn-glycero-3-phosphoethanolamine (n-C12:0) transporter via facilitated diffusion (periplasm)
   2-Acyl-sn-glycero-3-phosphoethanolamine (n-C12:0) [periplasm] => 2-Acyl-sn-glycero-3-phosphoethanolamine (n-C12:0) [cytosol]

9. 2-Acyl-sn-glycero-3-phosphoethanolamine (n-C14:0) transporter via facilitated diffusion (periplasm)
   2-Acyl-sn-glycero-3-phosphoethanolamine (n-C14:0) [periplasm] => 2-Acyl-sn-glycero-3-phosphoethanolamine (n-C14:0) [cytosol]

10. 2-Acyl-sn-glycero-3-phosphoethanolamine (n-C14:1) transporter via facilitated diffusion (periplasm)
   2-Acyl-sn-glycero-3-phosphoethanolamine (n-C14:1) [periplasm] => 2-Acyl-sn-glycero-3-phosphoethanolamine (n-C14:1) [cytosol]

11. 2-Acyl-sn-glycero-3-phosphoethanolamine (n-C16:0) transporter via facilitated diffusion (periplasm)
   2-Acyl-sn-glycero-3-phosphoethanolamine (n-C16:0) [periplasm] => 2-Acyl-sn-glycero-3-phosphoethanolamine (n-C16:0) [cytosol]

12. 2-Acyl-sn-glycero-3-phosphoethanolamine (n-C18:0) transporter via facilitated diffusion (periplasm)
   2-Acyl-sn-glycero-3-phosphoethanolamine (n-C18:0) [periplasm] => 2-Acyl-sn-glycero-3-phosphoethanolamine (n-C18:0) [cytosol]

13. 2-Acyl-sn-glycero-3-phosphoethanolamine (n-C18:1) transporter via facilitated diffusion (periplasm)
   2-Acyl-sn-glycero-3-phosphoethanolamine (n-C18:1) [periplasm] => 2-Acyl-sn-glycero-3-phosphoethanolamine (n-C18:1) [cytosol]

14. 2-Acyl-sn-glycero-3-phosphoglycerol (n-C12:0) transporter via facilitated diffusion (periplasm)
   2-Acyl-sn-glycero-3-phosphoglycerol (n-C12:0) [periplasm] => 2-Acyl-sn-glycero-3-phosphoglycerol (n-C12:0) [cytosol]

15. 2-Acyl-sn-glycero-3-phosphoglycerol (n-C14:0) transporter via facilitated diffusion (periplasm)
   2-Acyl-sn-glycero-3-phosphoglycerol (n-C14:0) [periplasm] => 2-Acyl-sn-glycero-3-phosphoglycerol (n-C14:0) [cytosol]

16. 2-Acyl-sn-glycero-3-phosphoglycerol (n-C14:1) transporter via facilitated diffusion (periplasm)
   2-Acyl-sn-glycero-3-phosphoglycerol (n-C14:1) [periplasm] => 2-Acyl-sn-glycero-3-phosphoglycerol (n-C14:1) [cytosol]

17. 2-Acyl-sn-glycero-3-phosphoglycerol (n-C16:0) transporter via facilitated diffusion (periplasm)
   2-Acyl-sn-glycero-3-phosphoglycerol (n-C16:0) [periplasm] => 2-Acyl-sn-glycero-3-phosphoglycerol (n-C16:0) [cytosol]

18. 2-Acyl-sn-glycero-3-phosphoglycerol (n-C16:1) transporter via facilitated diffusion (periplasm)
   2-Acyl-sn-glycero-3-phosphoglycerol (n-C16:1) [periplasm] => 2-Acyl-sn-glycero-3-phosphoglycerol (n-C16:1) [cytosol]

19. 2-Acyl-sn-glycero-3-phosphoglycerol (n-C18:0) transporter via facilitated diffusion (periplasm)
   2-Acyl-sn-glycero-3-phosphoglycerol (n-C18:0) [periplasm] => 2-Acyl-sn-glycero-3-phosphoglycerol (n-C18:0) [cytosol]

20. 2-Acyl-sn-glycero-3-phosphoglycerol (n-C18:1) transporter via facilitated diffusion (periplasm)
   2-Acyl-sn-glycero-3-phosphoglycerol (n-C18:1) [periplasm] => 2-Acyl-sn-glycero-3-phosphoglycerol (n-C18:1) [cytosol]

21. 4-hydroxybenzoaldehyde transport in via proton symport  (periplasm)
   H+ [periplasm] + 4-Hydroxybenzaldehyde [periplasm] => H+ [cytosol] + 4-Hydroxybenzaldehyde [cytosol]

22. 4 hydroxyphenylacetate transport in via proton symport periplasm
   H+ [periplasm] + 4-Hydroxyphenylacetate [periplasm] => H+ [cytosol] + 4-Hydroxyphenylacetate [cytosol]
   Genes: WP_067794281.1 or WP_067798173.1

23. Acetate reversible transport via proton symport (periplasm)
   Acetate [periplasm] + H+ [periplasm] <=> Acetate [cytosol] + H+ [cytosol]
   Genes: WP_067793130.1

24. Na+/Acetate symport (periplasm)
   Acetate [periplasm] + Sodium [periplasm] <=> Acetate [cytosol] + Sodium [cytosol]
   Genes: WP_067793130.1

25. Adenine transport via proton symport (reversible) (periplasm)
   Adenine [periplasm] + H+ [periplasm] <=> Adenine [cytosol] + H+ [cytosol]
   Genes: WP_067802090.1

26. Adenosine transport in via proton symport (periplasm)
   Adenosine [periplasm] + H+ [periplasm] <=> Adenosine [cytosol] + H+ [cytosol]

27. L-alanine transport via ABC system (periplasm)
   ATP [cytosol] + H2O [cytosol] + L-Alanine [periplasm] => ADP [cytosol] + L-Alanine [cytosol] + H+ [cytosol] + Phosphate [cytosol]
   Genes: WP_067802549.1 and WP_067802551.1 and WP_067806043.1 and WP_067806068.1 and WP_084263425.1

28. D-alanyl-D-alanine (DalaDala) transport via ABC system (periplasm)
   ATP [cytosol] + H2O [cytosol] + D-Alanyl-D-alanine [periplasm] => ADP [cytosol] + D-Alanyl-D-alanine [cytosol] + H+ [cytosol] + Phosphate [cytosol]
   Genes: (WP_067792657.1 and WP_067792660.1 and WP_067792663.1 and WP_067804536.1 and WP_084262319.1) or (WP_067792660.1 and WP_067796086.1 and WP_067796092.1 and WP_067804523.1 and WP_067804534.1) or (WP_067792660.1 and WP_067796086.1 and WP_067796092.1 and WP_067804534.1 and WP_067806368.1) or (WP_067792660.1 and WP_067796092.1 and WP_067804523.1 and WP_067804534.1 and WP_067804536.1)

29. L-alanine transport in via proton symport (periplasm)
   L-Alanine [periplasm] + H+ [periplasm] => L-Alanine [cytosol] + H+ [cytosol]
   Genes: WP_067807589.1

30. L-arginine transport via ABC system (periplasm), EC 3.6.3.21
   ATP [cytosol] + H2O [cytosol] + L-Arginine [periplasm] => ADP [cytosol] + L-Arginine [cytosol] + H+ [cytosol] + Phosphate [cytosol]
   Genes: WP_067793012.1 and WP_067794231.1

31. Arginine/agmatine antiport (periplasm)
   Agmatine [cytosol] + L-Arginine [periplasm] <=> L-Arginine [cytosol] + Agmatine [periplasm]
   Genes: WP_067797794.1

32. Arsenite transporter via sodium antiport (periplasm)
   Arsenite [cytosol] + Sodium [periplasm] => Sodium [cytosol] + Arsenite [periplasm]
   Genes: WP_084263145.1

33. Arsenite efflux via ATP hydrolysis (periplasm), EC 3.6.3.16
   Arsenite [cytosol] + ATP [cytosol] + H2O [cytosol] => ADP [cytosol] + H+ [cytosol] + Phosphate [cytosol] + Arsenite [periplasm]
   Genes: WP_084262499.1

34. Beta-alanine transport in via proton symport (periplasm)
   Beta-Alanine [periplasm] + H+ [periplasm] => Beta-Alanine [cytosol] + H+ [cytosol]
   Genes: WP_067807589.1

35. Butanesulfonate transport via ABC system (periplasm)
   ATP [cytosol] + H2O [cytosol] + Butanesulfonate [periplasm] => ADP [cytosol] + Butanesulfonate [cytosol] + H+ [cytosol] + Phosphate [cytosol]
   Genes: (WP_067799609.1 and WP_084263035.1 and WP_084263036.1) or (WP_067799614.1 and WP_084263035.1 and WP_084263036.1)

36. Butyrate transport via proton symport, reversible (periplasm)
   Butyrate (n-C4:0) [periplasm] + H+ [periplasm] <=> Butyrate (n-C4:0) [cytosol] + H+ [cytosol]
   Genes: WP_067793130.1

37. Butyrate transport via sodium symport (periplasm)
   Butyrate (n-C4:0) [periplasm] + Sodium [periplasm] => Butyrate (n-C4:0) [cytosol] + Sodium [cytosol]
   Genes: WP_067793130.1

38. Benzoate transport in via proton symport (periplasm)
   H+ [periplasm] + Benzoate [periplasm] => H+ [cytosol] + Benzoate [cytosol]
   Genes: WP_067792383.1

39. Calcium transport via ABC system (periplasm), EC 3.6.3.8
   ATP [cytosol] + H2O [cytosol] + Calcium [periplasm] => ADP [cytosol] + Calcium [cytosol] + H+ [cytosol] + Phosphate [cytosol]
   Genes: WP_067806851.1

40. Cellobiose transport via PEPPyr PTS
   Phosphoenolpyruvate [cytosol] + Cellobiose [extracellular space] => Pyruvate [cytosol] + 6pgg c [cytosol]

41. Pyruvate reversible transport via proton symport (periplasm)
   H+ [periplasm] + Pyruvate [periplasm] <=> H+ [cytosol] + Pyruvate [cytosol]
   Genes: WP_067793130.1

42. L-Cysteinylglycine (Cys-Gly) transport via ABC system (periplasm)
   ATP [cytosol] + H2O [cytosol] + Cys-Gly [periplasm] => ADP [cytosol] + Cys-Gly [cytosol] + H+ [cytosol] + Phosphate [cytosol]
   Genes: (WP_067792660.1 and WP_067796086.1 and WP_067796092.1 and WP_067804523.1 and WP_067804534.1) or (WP_067792660.1 and WP_067796086.1 and WP_067796092.1 and WP_067804534.1 and WP_067806368.1) or (WP_067792660.1 and WP_067796092.1 and WP_067804523.1 and WP_067804534.1 and WP_067804536.1)

43. CO2 transporter via diffusion (periplasm)
   CO2 [periplasm] <=> CO2 [cytosol]
   Genes: none (spontaneous)

44. Copper transport via ABC system (periplasm), EC 3.6.3.4
   ATP [cytosol] + H2O [cytosol] + Cu2+ [periplasm] => ADP [cytosol] + Cu2+ [cytosol] + H+ [cytosol] + Phosphate [cytosol]
   Genes: WP_067791849.1 and WP_067791855.1 and WP_067801217.1

45. Cytidine transport in via proton symport (periplasm)
   Cytidine [periplasm] + H+ [periplasm] <=> Cytidine [cytosol] + H+ [cytosol]

46. D-alanine transport in via proton symport (periplasm)
   D-Alanine [periplasm] + H+ [periplasm] => D-Alanine [cytosol] + H+ [cytosol]
   Genes: WP_067807589.1

47. D-arabinose transport via proton antiport (periplasm)
   H+ [periplasm] + D Arabinose [cytosol] => H+ [cytosol] + D Arabinose [periplasm]
   Genes: WP_067793678.1 or WP_084262301.1 or WP_084263207.1

48. D-lactate transport via proton symport (periplasm)
   H+ [periplasm] + D-Lactate [periplasm] <=> H+ [cytosol] + D-Lactate [cytosol]
   Genes: WP_067804376.1

49. D-serine transport in via proton symport (periplasm)
   H+ [periplasm] + D-Serine [periplasm] => H+ [cytosol] + D-Serine [cytosol]
   Genes: WP_067807589.1

50. Ethanol reversible transport via diffusion (periplasm)
   Ethanol [periplasm] <=> Ethanol [cytosol]
   Genes: none (spontaneous)

51. Fatty-acid--CoA ligase (isobutanoate transport via vectoral Co-A coupling)
   ATP [cytosol] + CoA [cytosol] + H+ [periplasm] + Isobutyrate [periplasm] => AMP [cytosol] + H+ [cytosol] + Diphosphate [cytosol] + Isobutyryl-CoA [cytosol]
   Genes: WP_084263404.1

52. Fatty-acid--CoA ligase (butanoate transport via vectoral Co-A coupling)
   ATP [cytosol] + CoA [cytosol] + Butyrate (n-C4:0) [periplasm] + H+ [periplasm] => AMP [cytosol] + Butanoyl-CoA [cytosol] + H+ [cytosol] + Diphosphate [cytosol]
   Genes: WP_084263404.1

53. Iron (II) transport via ABC system (GTP) (periplasm)
   GTP [cytosol] + H2O [cytosol] + Fe2+ [periplasm] => Fe2+ [cytosol] + GDP [cytosol] + H+ [cytosol] + Phosphate [cytosol]
   Genes: WP_067794115.1

54. Iron (III) transport via ABC system (GTP) (periplasm)
   GTP [cytosol] + H2O [cytosol] + Fe3+ [periplasm] => Fe3+ [cytosol] + GDP [cytosol] + H+ [cytosol] + Phosphate [cytosol]
   Genes: WP_067794115.1

55. Enterochelin transport2 via ABC system periplasm
   ATP [cytosol] + Enterochelin [cytosol] + H2O [cytosol] => ADP [cytosol] + H+ [cytosol] + Phosphate [cytosol] + Enterochelin [periplasm]
   Genes: WP_067795718.1

56. Enterochelin transport (secretion)
   Enterochelin [cytosol] + H+ [periplasm] => H+ [cytosol] + Enterochelin [periplasm]
   Genes: WP_067802629.1

57. Formate transport via diffusion (cytoplasm to periplasm)
   Formate [cytosol] => Formate [periplasm]

58. Oxalate:Formate antiporter (periplasm)
   Formate [cytosol] + Oxalate [periplasm] <=> Oxalate [cytosol] + Formate [periplasm]

59. Sn-glycerol-3-phosphoglycerol transport via ABC system (periplasm)
   ATP [cytosol] + H2O [cytosol] + Glycerophosphoglycerol [periplasm] => ADP [cytosol] + Glycerophosphoglycerol [cytosol] + H+ [cytosol] + Phosphate [cytosol]

60. D-galactose transport in via proton symport (periplasm)
   D-Galactose [periplasm] + H+ [periplasm] => D-Galactose [cytosol] + H+ [cytosol]
   Genes: WP_067799519.1

61. D-galacturonate transport via proton symport, reversible (periplasm)
   D-Galacturonate [periplasm] + H+ [periplasm] <=> D-Galacturonate [cytosol] + H+ [cytosol]
   Genes: WP_084262385.1

62. D-gluconate transport via proton symport, reversible (periplasm)
   D-Gluconate [periplasm] + H+ [periplasm] <=> D-Gluconate [cytosol] + H+ [cytosol]
   Genes: WP_067793679.1

63. D-glucose transport in via proton symport (periplasm)
   D-Glucose [periplasm] + H+ [periplasm] => D-Glucose [cytosol] + H+ [cytosol]
   Genes: WP_067799519.1

64. D-glucuronate transport via proton symport, reversible (periplasm)
   D-Glucuronate [periplasm] + H+ [periplasm] <=> D-Glucuronate [cytosol] + H+ [cytosol]
   Genes: WP_084262385.1

65. Glycolate transport via proton symport, reversible (periplasm)
   Glycolate [periplasm] + H+ [periplasm] <=> Glycolate [cytosol] + H+ [cytosol]
   Genes: WP_067804376.1

66. Glycerol transport via channel (periplasm)
   Glycerol [cytosol] <=> Glycerol [periplasm]
   Genes: WP_067807222.1 (can also be spontaneous)

67. Glycine transport in via proton symport (periplasm)
   Glycine [periplasm] + H+ [periplasm] => Glycine [cytosol] + H+ [cytosol]
   Genes: WP_067807589.1

68. Reduced glutathione via ABC system (periplasm)
   ATP [cytosol] + H2O [cytosol] + Reduced glutathione [periplasm] => ADP [cytosol] + Reduced glutathione [cytosol] + H+ [cytosol] + Phosphate [cytosol]
   Genes: (WP_067791968.1 and WP_067804523.1 and WP_067804526.1 and WP_067805018.1) or (WP_067791968.1 and WP_067804526.1 and WP_067805018.1 and WP_067806368.1)

69. H2O transport via diffusion (periplasm)
   H2O [periplasm] <=> H2O [cytosol]
   Genes: none (spontaneous)

70. Hydrogen transport diffusion (periplasm)
   H2 [periplasm] <=> H2 [cytosol]
   Genes: none (spontaneous)

71. Hexanoate transport via proton symport, reversible (periplasm)
   H+ [periplasm] + Hexanoate (n-C6:0) [periplasm] <=> H+ [cytosol] + Hexanoate (n-C6:0) [cytosol]

72. L-histidine transport via ABC system (periplasm), EC 3.6.3.21
   ATP [cytosol] + H2O [cytosol] + L-Histidine [periplasm] => ADP [cytosol] + H+ [cytosol] + L-Histidine [cytosol] + Phosphate [cytosol]
   Genes: WP_067793012.1 and WP_067794231.1

73. L-isoleucine transport via ABC system (periplasm)
   ATP [cytosol] + H2O [cytosol] + L-Isoleucine [periplasm] => ADP [cytosol] + H+ [cytosol] + L-Isoleucine [cytosol] + Phosphate [cytosol]
   Genes: (WP_067802549.1 and WP_067802551.1 and WP_067802559.1 and WP_067802562.1 and WP_067806210.1) or (WP_067802549.1 and WP_067802551.1 and WP_067806043.1 and WP_067806068.1 and WP_084263425.1) or (WP_067802551.1 and WP_067802559.1 and WP_067806068.1 and WP_067806210.1 and WP_084262822.1)

74. Inosine transport in via proton symport (periplasm)
   H+ [periplasm] + Inosine [periplasm] <=> H+ [cytosol] + Inosine [cytosol]

75. Isethionate transport via ABC system (periplasm)
   ATP [cytosol] + H2O [cytosol] + Isethionic acid [periplasm] => ADP [cytosol] + H+ [cytosol] + Isethionic acid [cytosol] + Phosphate [cytosol]
   Genes: (WP_067799609.1 and WP_084263035.1 and WP_084263036.1) or (WP_067799614.1 and WP_084263035.1 and WP_084263036.1)

76. Lactose transport via proton aniport (periplasm)
   Lactose [cytosol] + H+ [periplasm] => H+ [cytosol] + Lactose [periplasm]
   Genes: WP_067793678.1 or WP_084263207.1

77. L-leucine transport via ABC system (periplasm)
   ATP [cytosol] + H2O [cytosol] + L-Leucine [periplasm] => ADP [cytosol] + H+ [cytosol] + L-Leucine [cytosol] + Phosphate [cytosol]
   Genes: (WP_067802551.1 and WP_067802559.1 and WP_067806068.1 and WP_067806210.1) or (WP_067802549.1 and WP_067802551.1 and WP_067802559.1 and WP_067802562.1 and WP_067806210.1) or (WP_067802549.1 and WP_067802551.1 and WP_067806043.1 and WP_067806068.1 and WP_084263425.1) or (WP_067802551.1 and WP_067802559.1 and WP_067806068.1 and WP_067806210.1 and WP_084262822.1)

78. L-lactate reversible transport via proton symport (periplasm)
   H+ [periplasm] + L-Lactate [periplasm] <=> H+ [cytosol] + L-Lactate [cytosol]
   Genes: WP_067804376.1

79. Methanol reversible transport via diffusion (periplasm)
   Methanol [periplasm] <=> Methanol [cytosol]
   Genes: none (spontaneous)

80. Nitrate transport in via proton symport (periplasm)
   H+ [periplasm] + Nitrate [periplasm] => H+ [cytosol] + Nitrate [cytosol]

81. Phosphatidate transport via ABC system (n-C12:0, periplasm)
   ATP [cytosol] + H2O [cytosol] + 1,2-didodecanoyl-sn-glycerol 3-phosphate [cytosol] => ADP [cytosol] + H+ [cytosol] + Phosphate [cytosol] + 1,2-didodecanoyl-sn-glycerol 3-phosphate [periplasm]
   Genes: WP_067795972.1 or WP_067799151.1

82. Phosphatidate transport via ABC system (n-C14:0, periplasm)
   ATP [cytosol] + H2O [cytosol] + 1,2-ditetradecanoyl-sn-glycerol 3-phosphate [cytosol] => ADP [cytosol] + H+ [cytosol] + Phosphate [cytosol] + 1,2-ditetradecanoyl-sn-glycerol 3-phosphate [periplasm]
   Genes: WP_067795972.1 or WP_067799151.1

83. Phosphatidate transport via ABC system (n-C14:1, periplasm)
   ATP [cytosol] + H2O [cytosol] + 1,2-ditetradec-7-enoyl-sn-glycerol 3-phosphate [cytosol] => ADP [cytosol] + H+ [cytosol] + Phosphate [cytosol] + 1,2-ditetradec-7-enoyl-sn-glycerol 3-phosphate [periplasm]
   Genes: WP_067795972.1 or WP_067799151.1

84. Phosphatidate transport via ABC system (n-C16:0, periplasm)
   ATP [cytosol] + H2O [cytosol] + 1,2-dihexadecanoyl-sn-glycerol 3-phosphate [cytosol] => ADP [cytosol] + H+ [cytosol] + Phosphate [cytosol] + 1,2-dihexadecanoyl-sn-glycerol 3-phosphate [periplasm]
   Genes: WP_067795972.1 or WP_067799151.1

85. Phosphatidate transport via ABC system (n-C18:0, periplasm)
   ATP [cytosol] + H2O [cytosol] + 1,2-dioctadecanoyl-sn-glycerol 3-phosphate [cytosol] => ADP [cytosol] + H+ [cytosol] + Phosphate [cytosol] + 1,2-dioctadecanoyl-sn-glycerol 3-phosphate [periplasm]
   Genes: WP_067795972.1 or WP_067799151.1

86. Phosphatidate transport via ABC system (n-C18:1, periplasm)
   ATP [cytosol] + H2O [cytosol] + 1,2-dioctadec-11-enoyl-sn-glycerol 3-phosphate [cytosol] => ADP [cytosol] + H+ [cytosol] + Phosphate [cytosol] + 1,2-dioctadec-11-enoyl-sn-glycerol 3-phosphate [periplasm]
   Genes: WP_067795972.1 or WP_067799151.1

87. Phenylacetic acid transport via sodium symport MSF
   Sodium [periplasm] + Phenylacetic acid [periplasm] <=> Sodium [cytosol] + Phenylacetic acid [cytosol]

88. Phosphatidylethanolamine transport via ABC system (n-C12:0, periplasm)
   ATP [cytosol] + H2O [cytosol] + Phosphatidylethanolamine (didodecanoyl, n-C12:0) [cytosol] => ADP [cytosol] + H+ [cytosol] + Phosphate [cytosol] + Phosphatidylethanolamine (didodecanoyl, n-C12:0) [periplasm]
   Genes: WP_067795972.1 or WP_067799151.1

89. Phosphatidylethanolamine transport via ABC system (n-C14:0, periplasm)
   ATP [cytosol] + H2O [cytosol] + Phosphatidylethanolamine (ditetradecanoyl, n-C14:0) [cytosol] => ADP [cytosol] + H+ [cytosol] + Phosphate [cytosol] + Phosphatidylethanolamine (ditetradecanoyl, n-C14:0) [periplasm]
   Genes: WP_067795972.1 or WP_067799151.1

90. Phosphatidylethanolamine transport via ABC system (n-C14:1, periplasm)
   ATP [cytosol] + H2O [cytosol] + Phosphatidylethanolamine (ditetradec-7-enoyl, n-C14:1) [cytosol] => ADP [cytosol] + H+ [cytosol] + Phosphate [cytosol] + Phosphatidylethanolamine (ditetradec-7-enoyl, n-C14:1) [periplasm]
   Genes: WP_067795972.1 or WP_067799151.1

91. Phosphatidylethanolamine transport via ABC system (n-C16:0, periplasm)
   ATP [cytosol] + H2O [cytosol] + Phosphatidylethanolamine (dihexadecanoyl, n-C16:0) [cytosol] => ADP [cytosol] + H+ [cytosol] + Phosphate [cytosol] + Phosphatidylethanolamine (dihexadecanoyl, n-C16:0) [periplasm]
   Genes: WP_067795972.1 or WP_067799151.1

92. Phosphatidylethanolamine transport via ABC system (n-C18:0, periplasm)
   ATP [cytosol] + H2O [cytosol] + Phosphatidylethanolamine (dioctadecanoyl, n-C18:0) [cytosol] => ADP [cytosol] + H+ [cytosol] + Phosphate [cytosol] + Phosphatidylethanolamine (dioctadecanoyl, n-C18:0) [periplasm]
   Genes: WP_067795972.1 or WP_067799151.1

93. Phosphatidylethanolamine transport via ABC system (n-C18:1, periplasm)
   ATP [cytosol] + H2O [cytosol] + Phosphatidylethanolamine (dioctadec-11-enoyl, n-C18:1) [cytosol] => ADP [cytosol] + H+ [cytosol] + Phosphate [cytosol] + Phosphatidylethanolamine (dioctadec-11-enoyl, n-C18:1) [periplasm]
   Genes: WP_067795972.1 or WP_067799151.1

94. Phosphatidylglycerol transport via ABC system (n-C12:0, periplasm)
   ATP [cytosol] + H2O [cytosol] + Phosphatidylglycerol (didodecanoyl, n-C12:0) [cytosol] => ADP [cytosol] + H+ [cytosol] + Phosphate [cytosol] + Phosphatidylglycerol (didodecanoyl, n-C12:0) [periplasm]
   Genes: WP_067795972.1 or WP_067799151.1

95. Phosphatidylglycerol transport via ABC system (n-C14:0, periplasm)
   ATP [cytosol] + H2O [cytosol] + Phosphatidylglycerol (ditetradecanoyl, n-C14:0) [cytosol] => ADP [cytosol] + H+ [cytosol] + Phosphate [cytosol] + Phosphatidylglycerol (ditetradecanoyl, n-C14:0) [periplasm]
   Genes: WP_067795972.1 or WP_067799151.1

96. Phosphatidylglycerol transport via ABC system (n-C14:1, periplasm)
   ATP [cytosol] + H2O [cytosol] + Phosphatidylglycerol (ditetradec-7-enoyl, n-C14:1) [cytosol] => ADP [cytosol] + H+ [cytosol] + Phosphate [cytosol] + Phosphatidylglycerol (ditetradec-7-enoyl, n-C14:1) [periplasm]
   Genes: WP_067795972.1 or WP_067799151.1

97. Phosphatidylglycerol transport via ABC system (n-C16:0, periplasm)
   ATP [cytosol] + H2O [cytosol] + Phosphatidylglycerol (dihexadecanoyl, n-C16:0) [cytosol] => ADP [cytosol] + H+ [cytosol] + Phosphate [cytosol] + Phosphatidylglycerol (dihexadecanoyl, n-C16:0) [periplasm]
   Genes: WP_067795972.1 or WP_067799151.1

98. Phosphatidylglycerol transport via ABC system (n-C16:1, periplasm)
   ATP [cytosol] + H2O [cytosol] + Phosphatidylglycerol (dihexadec-9-enoyl, n-C16:1) [cytosol] => ADP [cytosol] + H+ [cytosol] + Phosphate [cytosol] + Phosphatidylglycerol (dihexadec-9-enoyl, n-C16:1) [periplasm]
   Genes: WP_067795972.1 or WP_067799151.1

99. Phosphatidylglycerol transport via ABC system (n-C18:0, periplasm)
   ATP [cytosol] + H2O [cytosol] + Phosphatidylglycerol (dioctadecanoyl, n-C18:0) [cytosol] => ADP [cytosol] + H+ [cytosol] + Phosphate [cytosol] + Phosphatidylglycerol (dioctadecanoyl, n-C18:0) [periplasm]
   Genes: WP_067795972.1 or WP_067799151.1

100. Phosphatidylglycerol transport via ABC system (n-C18:1, periplasm)
   ATP [cytosol] + H2O [cytosol] + Phosphatidylglycerol (dioctadec-11-enoyl, n-C18:1) [cytosol] => ADP [cytosol] + H+ [cytosol] + Phosphate [cytosol] + Phosphatidylglycerol (dioctadec-11-enoyl, n-C18:1) [periplasm]
   Genes: WP_067795972.1 or WP_067799151.1

101. Phosphatidylglycerophosphate transport via ABC system (n-C12:0, periplasm)
   ATP [cytosol] + H2O [cytosol] + Phosphatidylglycerophosphate (didodecanoyl, n-C12:0) [cytosol] => ADP [cytosol] + H+ [cytosol] + Phosphate [cytosol] + Phosphatidylglycerophosphate (didodecanoyl, n-C12:0) [periplasm]
   Genes: WP_067795972.1 or WP_067799151.1

102. Phosphatidylglycerophosphate transport via ABC system (n-C14:0, periplasm)
   ATP [cytosol] + H2O [cytosol] + Phosphatidylglycerophosphate (ditetradecanoyl, n-C14:0) [cytosol] => ADP [cytosol] + H+ [cytosol] + Phosphate [cytosol] + Phosphatidylglycerophosphate (ditetradecanoyl, n-C14:0) [periplasm]
   Genes: WP_067795972.1 or WP_067799151.1

103. Phosphatidylglycerophosphate transport via ABC system (n-C16:0, periplasm)
   ATP [cytosol] + H2O [cytosol] + Phosphatidylglycerophosphate (dihexadecanoyl, n-C16:0) [cytosol] => ADP [cytosol] + H+ [cytosol] + Phosphate [cytosol] + Phosphatidylglycerophosphate (dihexadecanoyl, n-C16:0) [periplasm]
   Genes: WP_067795972.1 or WP_067799151.1

104. Phosphatidylglycerophosphate transport via ABC system (n-C16:1, periplasm)
   ATP [cytosol] + H2O [cytosol] + Phosphatidylglycerophosphate (dihexadec-9-enoyl, n-C16:1) [cytosol] => ADP [cytosol] + H+ [cytosol] + Phosphate [cytosol] + Phosphatidylglycerophosphate (dihexadec-9-enoyl, n-C16:1) [periplasm]
   Genes: WP_067795972.1 or WP_067799151.1

105. Phosphatidylglycerophosphate transport via ABC system (n-C18:0, periplasm)
   ATP [cytosol] + H2O [cytosol] + Phosphatidylglycerophosphate (dioctadecanoyl, n-C18:0) [cytosol] => ADP [cytosol] + H+ [cytosol] + Phosphate [cytosol] + Phosphatidylglycerophosphate (dioctadecanoyl, n-C18:0) [periplasm]
   Genes: WP_067795972.1 or WP_067799151.1

106. Phosphatidylglycerophosphate transport via ABC system (n-C18:1, periplasm)
   ATP [cytosol] + H2O [cytosol] + Phosphatidylglycerophosphate (dioctadec-11-enoyl, n-C18:1) [cytosol] => ADP [cytosol] + H+ [cytosol] + Phosphate [cytosol] + Phosphatidylglycerophosphate (dioctadec-11-enoyl, n-C18:1) [periplasm]
   Genes: WP_067795972.1 or WP_067799151.1

107. Protoheme transport via ABC system (periplasm), EC 3.6.3.41
   ATP [cytosol] + H2O [cytosol] + Protoheme [cytosol] => ADP [cytosol] + H+ [cytosol] + Phosphate [cytosol] + Protoheme [periplasm]

108. Inorganic diphosphatase (one proton translocation) (periplasm), EC 3.6.1.1
   H2O [cytosol] + Diphosphate [cytosol] => 2 Phosphate [cytosol] + H+ [periplasm]
   Genes: WP_067807095.1

109. H+/Propionate symporter (periplasm)
   H+ [periplasm] + Propionate (n-C3:0) [periplasm] => H+ [cytosol] + Propionate (n-C3:0) [cytosol]
   Genes: WP_067793130.1

110. Na+/Propionate symporter (periplasm)
   Sodium [periplasm] + Propionate (n-C3:0) [periplasm] => Sodium [cytosol] + Propionate (n-C3:0) [cytosol]
   Genes: WP_067793130.1

111. L-Prolinylglycine (Pro-Gly) transport via ABC system (periplasm)
   ATP [cytosol] + H2O [cytosol] + L-Prolinylglycine [periplasm] => ADP [cytosol] + H+ [cytosol] + Phosphate [cytosol] + L-Prolinylglycine [cytosol]
   Genes: (WP_067792660.1 and WP_067796086.1 and WP_067796092.1 and WP_067804523.1 and WP_067804534.1) or (WP_067792660.1 and WP_067796086.1 and WP_067796092.1 and WP_067804534.1 and WP_067806368.1) or (WP_067792660.1 and WP_067796092.1 and WP_067804523.1 and WP_067804534.1 and WP_067804536.1)

112. Putrescine transport via ABC system (periplasm), EC 3.6.3.31
   ATP [cytosol] + H2O [cytosol] + Putrescine [periplasm] => ADP [cytosol] + H+ [cytosol] + Phosphate [cytosol] + Putrescine [cytosol]
   Genes: (WP_067794342.1 and WP_067794344.1 and WP_067794346.1 and WP_067794348.1) or (WP_067799415.1 and WP_067799427.1 and WP_067807072.1 and WP_067807075.1) or (WP_067799415.1 and WP_067799427.1 and WP_067807075.1 and WP_084263016.1)

113. Putrescine transport in via proton symport
   H+ [periplasm] + Putrescine [periplasm] => H+ [cytosol] + Putrescine [cytosol]
   Genes: WP_084263387.1

114. Pyruvate transport via sodium symport
   Sodium [periplasm] + Pyruvate [periplasm] => Sodium [cytosol] + Pyruvate [cytosol]
   Genes: WP_067793130.1

115. D-ribose transport via ABC system (periplasm), EC 3.6.3.17
   ATP [cytosol] + H2O [cytosol] + D-Ribose [periplasm] => ADP [cytosol] + H+ [cytosol] + Phosphate [cytosol] + D-Ribose [cytosol]
   Genes: WP_067795622.1

116. Salmochelin S4 transport via ABC system periplasm
   ATP [cytosol] + H2O [cytosol] + Salmochelin-S4 [cytosol] => ADP [cytosol] + H+ [cytosol] + Phosphate [cytosol] + Salmochelin-S4 [periplasm]
   Genes: WP_067795718.1

117. Spermidine transport via ABC system (periplasm), EC 3.6.3.31
   ATP [cytosol] + H2O [cytosol] + Spermidine [periplasm] => ADP [cytosol] + H+ [cytosol] + Phosphate [cytosol] + Spermidine [cytosol]
   Genes: (WP_067794342.1 and WP_067794344.1 and WP_067794346.1 and WP_067794348.1) or (WP_067799415.1 and WP_067799427.1 and WP_067807072.1 and WP_067807075.1) or (WP_067799415.1 and WP_067799427.1 and WP_067807075.1 and WP_084263016.1)

118. D Tartrate facilitated transport periplasm
   D-tartrate [periplasm] <=> D-tartrate [cytosol]

119. Taurine transport via ABC system (periplasm), EC 3.6.3.36
   ATP [cytosol] + H2O [cytosol] + Taurine [periplasm] => ADP [cytosol] + H+ [cytosol] + Phosphate [cytosol] + Taurine [cytosol]
   Genes: (WP_067799609.1 and WP_084263035.1 and WP_084263036.1) or (WP_067799614.1 and WP_084263035.1 and WP_084263036.1)

120. Toluene transport via diffusion
   Toluene [periplasm] <=> Toluene [cytosol]

121. Uracil transport in via proton symport (periplasm)
   H+ [periplasm] + Uracil [periplasm] => H+ [cytosol] + Uracil [cytosol]
   Genes: WP_067803270.1

122. Urea transport via facilitate diffusion (periplasm)
   Urea [periplasm] <=> Urea [cytosol]
   Genes: WP_067807222.1

123. Uridine transport in via proton symport (periplasm)
   H+ [periplasm] + Uridine [periplasm] <=> H+ [cytosol] + Uridine [cytosol]

124. L-valine transport via ABC system (periplasm)
   ATP [cytosol] + H2O [cytosol] + L-Valine [periplasm] => ADP [cytosol] + H+ [cytosol] + Phosphate [cytosol] + L-Valine [cytosol]
   Genes: (WP_067802549.1 and WP_067802551.1 and WP_067802559.1 and WP_067802562.1 and WP_067806210.1) or (WP_067802549.1 and WP_067802551.1 and WP_067806043.1 and WP_067806068.1 and WP_084263425.1) or (WP_067802551.1 and WP_067802559.1 and WP_067806068.1 and WP_067806210.1 and WP_084262822.1)

125. Vanillateproton symport transport
   H+ [periplasm] + Vanillate [periplasm] <=> H+ [cytosol] + Vanillate [cytosol]

126. L-arabinose transport via proton symport (periplasm)
   L-Arabinose [periplasm] + H+ [periplasm] <=> L-Arabinose [cytosol] + H+ [cytosol]

127. L-arabinose transport via proton antiport (periplasm)
   L-Arabinose [cytosol] + H+ [periplasm] => H+ [cytosol] + L-Arabinose [periplasm]
   Genes: WP_067793678.1 or WP_084263207.1

128. Arsenate reversible transport via symport (periplasm)
   H+ [periplasm] + Arsenate [periplasm] <=> Arsenate [cytosol] + H+ [cytosol]
   Genes: WP_084262335.1

129. Arsenate transporter via sodium antiport (periplasm)
   Arsenate [cytosol] + Sodium [periplasm] => Sodium [cytosol] + Arsenate [periplasm]
   Genes: WP_084263145.1

130. L-cysteine uptake via ABC system (periplasm), EC 3.6.3.21
   ATP [cytosol] + H2O [cytosol] + L-Cysteine [periplasm] => ADP [cytosol] + L-Cysteine [cytosol] + H+ [cytosol] + Phosphate [cytosol]
   Genes: WP_067793012.1 and WP_067794231.1 and WP_084262341.1

131. L-cysteine export via facilitated transport
   L-Cysteine [cytosol] => L-Cysteine [periplasm]
   Genes: WP_067795164.1

132. L-lysine transport via ABC system (periplasm), EC 3.6.3.21
   ATP [cytosol] + H2O [cytosol] + L-Lysine [periplasm] => ADP [cytosol] + H+ [cytosol] + L-Lysine [cytosol] + Phosphate [cytosol]
   Genes: WP_067793012.1 and WP_067794231.1

133. L-lysine transport out via proton antiport (cytoplasm to periplasm)
   L-Lysine [cytosol] + H+ [periplasm] => H+ [cytosol] + L-Lysine [periplasm]
   Genes: WP_067799126.1

134. Melibiose transport in via symport (periplasm)
   H+ [periplasm] + Melibiose [periplasm] => H+ [cytosol] + Melibiose [cytosol]
   Genes: WP_067799133.1

135. Melibiose transport in via antiport (periplasm)
   Melibiose [cytosol] + H+ [periplasm] => H+ [cytosol] + Melibiose [periplasm]
   Genes: WP_067793678.1 or WP_084263207.1

136. L-threonine transport via ABC system (periplasm)
   ATP [cytosol] + H2O [cytosol] + L-Threonine [periplasm] => ADP [cytosol] + H+ [cytosol] + Phosphate [cytosol] + L-Threonine [cytosol]
   Genes: (WP_067802549.1 and WP_067802551.1 and WP_067806043.1 and WP_067806068.1 and WP_084263425.1) or (WP_067802551.1 and WP_067802559.1 and WP_067806068.1 and WP_067806210.1 and WP_084262822.1)

137. L-threonine efflux transport via proton antiport (periplasm)
   L-Threonine [cytosol] + H+ [periplasm] => H+ [cytosol] + L-Threonine [periplasm]
   Genes: WP_067795944.1

Genes: WP_067807222.1, WP_067794281.1, WP_067798173.1, WP_067793130.1, WP_067802090.1, WP_067802549.1, WP_067802551.1, WP_067806043.1, WP_067806068.1, WP_084263425.1, WP_067792657.1, WP_067792660.1, WP_067792663.1, WP_067804536.1, WP_084262319.1, WP_067796086.1, WP_067796092.1, WP_067804523.1, WP_067804534.1, WP_067806368.1, WP_067807589.1, WP_067793678.1, WP_084263207.1, WP_067793012.1, WP_067794231.1, WP_067797794.1, WP_084263145.1, WP_084262499.1, WP_084262335.1, WP_067799609.1, WP_084263035.1, WP_084263036.1, WP_067799614.1, WP_067792383.1, WP_067806851.1, WP_067791849.1, WP_067791855.1, WP_067801217.1, WP_084262341.1, WP_067795164.1, WP_084262301.1, WP_067804376.1, WP_084263404.1, WP_067794115.1, WP_067795718.1, WP_067802629.1, WP_067799519.1, WP_084262385.1, WP_067793679.1, WP_067791968.1, WP_067804526.1, WP_067805018.1, WP_067802559.1, WP_067802562.1, WP_067806210.1, WP_084262822.1, WP_067799126.1, WP_067799133.1, WP_067795972.1, WP_067799151.1, WP_067807095.1, WP_067794342.1, WP_067794344.1, WP_067794346.1, WP_067794348.1, WP_067799415.1, WP_067799427.1, WP_067807072.1, WP_067807075.1, WP_084263016.1, WP_084263387.1, WP_067795622.1, WP_067795944.1, WP_067803270.1